One subsystem of EMBL GEMs Capnocytophaga canis CcD38, a genome-scale metabolic model of Capnocytophaga canis CcD38: 3 reactions and 1 gene.
The model file names no subsystems; reactions are grouped by the subsystem or pathway that their identifiers have in BiGG, VMH, KEGG or MetaCyc, so a group may be only a fragment of its pathway.

- ATP + R Mevalonate -> ADP + H+ + R 5 Phosphomevalonate in the cytosol. Mevalonate kinase  atp (EC 2.7.1.36), no gene assigned.
- ATP + R 5 Phosphomevalonate -> ADP + R 5 Diphosphomevalonate in the cytosol. Phosphomevalonate kinase (EC 2.7.4.2), no gene assigned.
- ATP + R 5 Diphosphomevalonate -> ADP + CO2 + Isopentenyl diphosphate + Phosphate in the cytosol. Diphosphomevalonate decarboxylase (EC 4.1.1.33), encoded by WP_042343921.1.

Subsystem: Sterol Biosynthesis